Pathway: Arginine biosynthesis - Alloalcanivorax venustensis
KEGG pathway avj00220
Organism: Alloalcanivorax venustensis (Prokaryotes > Bacteria > other Gammaproteobacteria > Alloalcanivorax)
Derived from the reference map by orthology, which does not show that the pathway is active here.
Only part of this genome's gene assignments is listed here.
Class: Metabolism > Amino acid metabolism

## Ornithine-ammonia cycle (module M00978, partly present)
1) Ammonia => L-Glutamine. ATP + L-Glutamate + Ammonia <=> ADP + Orthophosphate + L-Glutamine (R00253, EC 6.3.1.2). Catalysed by glutamine synthetase: glnA (ACMG4O_00675).
2) L-Glutamine => Carbamoyl phosphate. 2 ATP + L-Glutamine + HCO3- + H2O <=> 2 ADP + Orthophosphate + L-Glutamate + Carbamoyl phosphate (R00575, EC 6.3.5.5). Catalysed by carbamoyl-phosphate synthase large subunit: carB (ACMG4O_00300); carbamoyl-phosphate synthase small subunit: carA (ACMG4O_00305).
3) Carbamoyl phosphate => L-Citrulline. Carbamoyl phosphate + L-Ornithine <=> Orthophosphate + L-Citrulline (R01398, EC 2.1.3.3). Catalysed by ornithine carbamoyltransferase: argF (ACMG4O_13635).
4) L-Citrulline => N-(L-Arginino)succinate. Reaction R01954.
5) N-(L-Arginino)succinate => L-Arginine. N-(L-Arginino)succinate <=> Fumarate + L-Arginine (R01086, EC 4.3.2.1). Catalysed by argininosuccinate lyase: argH (ACMG4O_01335).
6) L-Arginine => CO2 + Ammonia. Reaction R13308.

## Further reactions
- N-Acetyl-L-glutamate => N-Acetyl-L-glutamate 5-phosphate. ATP + N-Acetyl-L-glutamate <=> ADP + N-Acetyl-L-glutamate 5-phosphate (R02649, EC 2.7.2.8). Catalysed by acetylglutamate kinase: argB (ACMG4O_02405).
- N-Acetyl-L-glutamate 5-phosphate => N-Acetyl-L-glutamate 5-semialdehyde. N-Acetyl-L-glutamate 5-semialdehyde + Orthophosphate + NADP+ <=> N-Acetyl-L-glutamate 5-phosphate + NADPH + H+ (R03443, EC 1.2.1.38). Catalysed by N-acetyl-gamma-glutamyl-phosphate reductase: argC (ACMG4O_00065).
- L-Glutamine => Ammonia. L-Glutamine + H2O <=> L-Glutamate + Ammonia (R00256, EC 6.3.5.5). Catalysed by carbamoyl-phosphate synthase large subunit: carB; carbamoyl-phosphate synthase small subunit: carA.
